Organism: Mesobacillus boroniphilus JCM 21738. Proteins placed by automatic annotation (unreviewed entries).

Other members. Genes: JCM21738_3795 (W4RRY2)

Pathway: GMP biosynthesis (purine metabolism) in Mesobacillus boroniphilus JCM 21738.
